MapMan bin: Amino acid metabolism > degradation > aromatic amino acid > tyrosine > fumarylacetoacetate hydrolase (FAH)
Species: Oryza alta
Database: MapMan bin assignment (PLAZA 5.0)
Identifier: 4.2.8.4.4
Parent bin: Amino acid metabolism > degradation > aromatic amino acid > tyrosine

Genes assigned to this bin (2):
- GWHGAZTO016991
- GWHGAZTO068729
